A KEGG organism pathway
Organism: Venatoribacter cucullus (Prokaryotes > Bacteria > other Gammaproteobacteria > Venatoribacter)
Derived from the reference map by orthology, which does not show that the pathway is active here.

Reaction sequence 1
Step 1: UDP => dUDP. dUDP + Thioredoxin disulfide + H2O <=> Thioredoxin + UDP (R02018, EC 1.17.4.1). Catalysed by ribonucleoside-diphosphate reductase alpha chain: nrdA (GJQ55_09390); ribonucleoside-diphosphate reductase beta chain: nrdB (GJQ55_09395).
Step 2: dUDP <=> dUTP. ATP + dUDP <=> ADP + dUTP (R02331, EC 2.7.4.6). Catalysed by nucleoside-diphosphate kinase: GJQ55_03645.
Step 3: dUTP => dUMP. dUTP + H2O <=> dUMP + Diphosphate (R02100, EC 3.6.1.23). Catalysed by dUTP diphosphatase: GJQ55_12665.
Step 4: dUMP => dTMP. dUMP + 5,10-Methylenetetrahydrofolate <=> Dihydrofolate + dTMP (R02101, EC 2.1.1.45). Catalysed by thymidylate synthase: thyA (GJQ55_12295).
Step 5: dTMP => dTDP. ATP + dTMP <=> ADP + dTDP (R02094, EC 2.7.4.9). Catalysed by dTMP kinase: GJQ55_06650.
Step 6: dTDP <=> dTTP. ATP + dTDP <=> ADP + dTTP (R02093, EC 2.7.4.6). Catalysed by nucleoside-diphosphate kinase: GJQ55_03645.

Reaction sequence 2
Step 1: UMP <=> UDP. ATP + UMP <=> ADP + UDP (R00158, EC 2.7.4.22). Catalysed by uridylate kinase: pyrH (GJQ55_09275).
Step 2: UDP <=> UTP. ATP + UDP <=> ADP + UTP (R00156, EC 2.7.4.6). Catalysed by nucleoside-diphosphate kinase: GJQ55_03645.
Step 3: UTP => CTP. ATP + UTP + Ammonia <=> ADP + Orthophosphate + CTP (R00571, EC 6.3.4.2). Catalysed by CTP synthase: GJQ55_11065. Alternatively: ATP + UTP + L-Glutamine + H2O <=> ADP + Orthophosphate + CTP + L-Glutamate (R00573, EC 6.3.4.2). Catalysed by CTP synthase: GJQ55_11065.
Step 4: CTP <=> CDP. ATP + CDP <=> ADP + CTP (R00570, EC 2.7.4.6). Catalysed by nucleoside-diphosphate kinase: GJQ55_03645.

Reaction sequence 3
Step 1: ADP => dADP. dADP + Thioredoxin disulfide + H2O <=> Thioredoxin + ADP (R02017, EC 1.17.4.1). Catalysed by ribonucleoside-diphosphate reductase alpha chain: nrdA; ribonucleoside-diphosphate reductase beta chain: nrdB.
Step 2: dADP => dATP. ATP + dADP <=> ADP + dATP (R01137, EC 2.7.4.6). Catalysed by nucleoside-diphosphate kinase: GJQ55_03645.
Step 3: New starting compound: GDP => dGDP. dGDP + Thioredoxin disulfide + H2O <=> GDP + Thioredoxin (R02019, EC 1.17.4.1). Catalysed by ribonucleoside-diphosphate reductase alpha chain: nrdA; ribonucleoside-diphosphate reductase beta chain: nrdB.
Step 4: dGDP => dGTP. ATP + dGDP <=> ADP + dGTP (R01857, EC 2.7.4.6). Catalysed by nucleoside-diphosphate kinase: GJQ55_03645.
Step 5: New starting compound: CDP => dCDP. dCDP + Thioredoxin disulfide + H2O <=> Thioredoxin + CDP (R02024, EC 1.17.4.1). Catalysed by ribonucleoside-diphosphate reductase alpha chain: nrdA; ribonucleoside-diphosphate reductase beta chain: nrdB.
Step 6: dCDP <=> dCTP. ATP + dCDP <=> ADP + dCTP (R02326, EC 2.7.4.6). Catalysed by nucleoside-diphosphate kinase: GJQ55_03645.
Step 7: New starting compound: UDP => dUDP. Reaction R02018 (nrdA, nrdB), as in step 1 of reaction sequence 1.
Step 8: dUDP <=> dUTP. Reaction R02331 (GJQ55_03645), as in step 2 of reaction sequence 1.

Reaction sequence 4
Step 1: L-Glutamine => Carbamoyl phosphate. 2 ATP + L-Glutamine + HCO3- + H2O <=> 2 ADP + Orthophosphate + L-Glutamate + Carbamoyl phosphate (R00575, EC 6.3.5.5). Catalysed by carbamoyl-phosphate synthase large subunit: carB (GJQ55_03210); carbamoyl-phosphate synthase small subunit: carA (GJQ55_03205).
Step 2: Carbamoyl phosphate => N-Carbamoyl-L-aspartate. Carbamoyl phosphate + L-Aspartate <=> Orthophosphate + N-Carbamoyl-L-aspartate (R01397, EC 2.1.3.2). Catalysed by aspartate carbamoyltransferase catalytic subunit: GJQ55_12225.
Step 3: N-Carbamoyl-L-aspartate <=> (S)-Dihydroorotate. (S)-Dihydroorotate + H2O <=> N-Carbamoyl-L-aspartate (R01993, EC 3.5.2.3). Catalysed by dihydroorotase: GJQ55_12230, pyrC (GJQ55_04775).
Step 4: (S)-Dihydroorotate <=> Orotate. (S)-Dihydroorotate + Quinone <=> Orotate + Hydroquinone (R01868, EC 1.3.5.2). Catalysed by dihydroorotate dehydrogenase: GJQ55_08675.
Step 5: Orotate + 5-Phospho-alpha-D-ribose 1-diphosphate <=> Orotidine 5'-phosphate. Orotidine 5'-phosphate + Diphosphate <=> Orotate + 5-Phospho-alpha-D-ribose 1-diphosphate (R01870, EC 2.4.2.10). Catalysed by orotate phosphoribosyltransferase: pyrE (GJQ55_12690).
Step 6: Orotidine 5'-phosphate => UMP. Orotidine 5'-phosphate <=> UMP + CO2 (R00965, EC 4.1.1.23). Catalysed by orotidine-5'-phosphate decarboxylase: pyrF (GJQ55_04005).

Further reactions
Uracil => UMP. UMP + Diphosphate <=> Uracil + 5-Phospho-alpha-D-ribose 1-diphosphate (R00966, EC 2.4.2.9). Catalysed by uracil phosphoribosyltransferase: GJQ55_10000; pyrimidine operon attenuation protein / uracil phosphoribosyltransferase: pyrR (GJQ55_12220).
UMP => Uridine. UMP + H2O <=> Uridine + Orthophosphate (R00963, EC 3.1.3.5). Catalysed by 5'/3'-nucleotidase: surE (GJQ55_11035).
UMP => Uracil. UMP + H2O <=> Uracil + D-Ribose 5-phosphate (R12955, EC 3.2.2.10). Catalysed by pyrimidine/purine-5'-nucleotide nucleosidase: GJQ55_02590.
Uridine <=> Uracil. Uridine + Orthophosphate <=> Uracil + alpha-D-Ribose 1-phosphate (R01876, EC 2.4.2.2). Catalysed by purine/pyrimidine-nucleoside phosphorylase: GJQ55_09960.
dUMP => dUDP. ATP + dUMP <=> ADP + dUDP (R02098, EC 2.7.4.9). Catalysed by dTMP kinase: GJQ55_06650.
dUMP => Deoxyuridine. dUMP + H2O <=> Deoxyuridine + Orthophosphate (R02102, EC 3.1.3.5). Catalysed by 5'/3'-nucleotidase: surE.
Deoxyuridine <=> Uracil. Deoxyuridine + Orthophosphate <=> Uracil + 2-Deoxy-D-ribose 1-phosphate (R02484, EC 2.4.2.4). Catalysed by thymidine phosphorylase: GJQ55_03335.
dTMP => Thymidine. dTMP + H2O <=> Thymidine + Orthophosphate (R01569, EC 3.1.3.5). Catalysed by 5'/3'-nucleotidase: surE.
dTMP => Thymine. dTMP + H2O <=> Thymine + 2-Deoxy-D-ribose 1-phosphate (R12956, EC 3.2.2.10). Catalysed by pyrimidine/purine-5'-nucleotide nucleosidase: GJQ55_02590.
Thymidine <=> Thymine + 2-Deoxy-D-ribose 1-phosphate. Thymidine + Orthophosphate <=> Thymine + 2-Deoxy-D-ribose 1-phosphate (R01570, EC 2.4.2.2, 2.4.2.4). Catalysed by thymidine phosphorylase: GJQ55_03335; purine/pyrimidine-nucleoside phosphorylase: GJQ55_09960.
dTTP => dTMP. dTTP + H2O <=> dTMP + Diphosphate (R11323, EC 3.6.1.9, 3.6.1.-). Catalysed by nucleoside triphosphate diphosphatase: mazG (GJQ55_10040); nucleoside triphosphate pyrophosphatase: GJQ55_11230.
UTP => UMP. UTP + H2O <=> UMP + Diphosphate (R00662, EC 3.6.1.9, 3.6.1.-). Catalysed by nucleoside triphosphate diphosphatase: mazG; nucleoside triphosphate pyrophosphatase: GJQ55_11230; UTP pyrophosphatase: GJQ55_04790.
UTP => dUTP. UTP + Formate <=> dUTP + CO2 + H2O (R11635, EC 1.1.98.6). Catalysed by ribonucleoside-triphosphate reductase (formate): nrdD (GJQ55_05170).
CTP => CMP. CTP + H2O <=> CMP + Diphosphate (R00515, EC 3.6.1.9, 3.6.1.-). Catalysed by nucleoside triphosphate diphosphatase: mazG; nucleoside triphosphate pyrophosphatase: GJQ55_11230.
CMP => Cytosine. CMP + H2O <=> Cytosine + D-Ribose 5-phosphate (R00510, EC 3.2.2.10). Catalysed by pyrimidine/purine-5'-nucleotide nucleosidase: GJQ55_02590.
Cytosine <=> Cytidine. Cytidine + Orthophosphate <=> Cytosine + alpha-D-Ribose 1-phosphate (R02296, EC 2.4.2.2). Catalysed by purine/pyrimidine-nucleoside phosphorylase: GJQ55_09960.
CMP => Cytidine. CMP + H2O <=> Cytidine + Orthophosphate (R00511, EC 3.1.3.5). Catalysed by 5'/3'-nucleotidase: surE.
CMP <=> CDP. ATP + CMP <=> ADP + CDP (R00512, EC 2.7.4.25). Catalysed by CMP/dCMP kinase: GJQ55_04970.
dCMP => Deoxycytidine. dCMP + H2O <=> Deoxycytidine + Orthophosphate (R01664, EC 3.1.3.5). Catalysed by 5'/3'-nucleotidase: surE.
dCMP <=> dCDP. ATP + dCMP <=> ADP + dCDP (R01665, EC 2.7.4.25). Catalysed by CMP/dCMP kinase: GJQ55_04970.
2'-Deoxy-5-hydroxymethylcytidine-5'-diphosphate => 2'-Deoxy-5-hydroxymethylcytidine-5'-triphosphate. 2'-Deoxy-5-hydroxymethylcytidine-5'-diphosphate + ATP <=> 2'-Deoxy-5-hydroxymethylcytidine-5'-triphosphate + ADP (R00139, EC 2.7.4.6). Catalysed by nucleoside-diphosphate kinase: GJQ55_03645.
dCTP => dUTP. dCTP + H2O <=> dUTP + Ammonia (R02325, EC 3.5.4.13). Catalysed by dCTP deaminase: GJQ55_04265.
CTP => dCTP. CTP + Formate <=> dCTP + CO2 + H2O (R11636, EC 1.1.98.6). Catalysed by ribonucleoside-triphosphate reductase (formate): nrdD.
3'-UMP => Uridine. 3'-UMP + H2O <=> Uridine + Orthophosphate (R01877, EC 3.1.3.6). Catalysed by 5'/3'-nucleotidase: surE.
3'-CMP => Cytidine. 3'-CMP + H2O <=> Cytidine + Orthophosphate (R02370, EC 3.1.3.6). Catalysed by 5'/3'-nucleotidase: surE.

The pathway described above: Pyrimidine metabolism - Venatoribacter cucullus
KEGG pathway vcw00240
Class: Metabolism > Nucleotide metabolism

Modules complete in this genome
Pyrimidine ribonucleotide biosynthesis, UMP => UDP/UTP,CDP/CTP (M00052)
Deoxyribonucleotide biosynthesis, ADP/GDP/CDP/UDP => dATP/dGTP/dCTP/dUTP (M00053)
Pyrimidine deoxyribonucleotide biosynthesis, UDP => dTTP (M00938)
